# RNA biosynthesis > RNA polymerase II-dependent transcription > transcription co-activation > MEDIATOR complex > head module > component MED17

Organism: Petunia axillaris
Source: MapMan bin assignment (PLAZA 5.0)

Genes assigned to this bin (1):
- Peaxi162Scf00984g00027

Identifier: 15.3.4.4.1.4
Parent bin: RNA biosynthesis > RNA polymerase II-dependent transcription > transcription co-activation > MEDIATOR complex > head module
